Peptidoglycan biosynthesis in Hyphomicrobium sulfonivorans

Class: Cell wall biogenesis. Proteins placed by automatic annotation (unreviewed entries).

Member: D-alanine--D-alanine ligase (EC 6.3.2.4). Genes: ddl (APY04_3302, A0A120CT93)
  2 D-alanine + ATP = D-alanyl-D-alanine + ADP + phosphate + H(+) [RHEA:11224]
Member: UDP-N-acetylmuramate dehydrogenase (EC 1.3.1.98). Genes: murB (APY04_3303, A0A109B8S1)
  UDP-N-acetyl-alpha-D-muramate + NADP(+) = UDP-N-acetyl-3-O-(1-carboxyvinyl)-alpha-D-glucosamine + NADPH + H(+) [RHEA:12248]
Member: UDP-N-acetylmuramoyl-L-alanine--D-glutamate ligase (EC 6.3.2.9). Genes: murD (APY04_3307, A0A109B8Z1)
  UDP-N-acetyl-alpha-D-muramoyl-L-alanine + D-glutamate + ATP = UDP-N-acetyl-alpha-D-muramoyl-L-alanyl-D-glutamate + ADP + phosphate + H(+) [RHEA:16429]
Member: UDP-N-acetylglucosamine 1-carboxyvinyltransferase (EC 2.5.1.7). Genes: murA (APY04_0903, A0A109BKV5)
  phosphoenolpyruvate + UDP-N-acetyl-alpha-D-glucosamine = UDP-N-acetyl-3-O-(1-carboxyvinyl)-alpha-D-glucosamine + phosphate [RHEA:18681]
Member: UDP-N-acetylmuramate--L-alanine ligase (EC 6.3.2.8). Genes: murC (APY04_3304, A0A109B9T7)
  UDP-N-acetyl-alpha-D-muramate + L-alanine + ATP = UDP-N-acetyl-alpha-D-muramoyl-L-alanine + ADP + phosphate + H(+) [RHEA:23372]
Member: UDP-N-acetylmuramoyl-L-alanyl-D-glutamate--2,6-diaminopimelate ligase (EC 6.3.2.13). Genes: murE (APY04_3310, A0A109B8U6)
  UDP-N-acetyl-alpha-D-muramoyl-L-alanyl-D-glutamate + meso-2,6-diaminopimelate + ATP = UDP-N-acetyl-alpha-D-muramoyl-L-alanyl-gamma-D-glutamyl-meso-2,6-diaminopimelate + ADP + phosphate + H(+) [RHEA:23676]
Member: peptidoglycan glycosyltransferase (EC 2.4.99.28). Genes: mtgA (APY04_2630, A0A109BBK3), APY04_2132 (A0A109BDW3), APY04_1961 (A0A109BER1), APY04_0574 (A0A109BLD2), APY04_1184 (A0A125NVJ4)
  [GlcNAc-(1->4)-Mur2Ac(oyl-L-Ala-gamma-D-Glu-L-Lys-D-Ala-D-Ala)](n)-di-trans,octa-cis-undecaprenyl diphosphate + beta-D-GlcNAc-(1->4)-Mur2Ac(oyl-L-Ala-gamma-D-Glu-L-Lys-D-Ala-D-Ala)-di-trans,octa-cis-undecaprenyl diphosphate = [GlcNAc-(1->4)-Mur2Ac(oyl-L-Ala-gamma-D-Glu-L-Lys-D-Ala-D-Ala)](n+1)-di-trans,octa-cis-undecaprenyl diphosphate + di-trans,octa-cis-undecaprenyl diphosphate + H(+) [RHEA:23708]
Member: UDP-N-acetylmuramoyl-tripeptide--D-alanyl-D-alanine ligase (EC 6.3.2.10). Genes: murF (APY04_3309, A0A109B975)
  D-alanyl-D-alanine + UDP-N-acetyl-alpha-D-muramoyl-L-alanyl-gamma-D-glutamyl-meso-2,6-diaminopimelate + ATP = UDP-N-acetyl-alpha-D-muramoyl-L-alanyl-gamma-D-glutamyl-meso-2,6-diaminopimeloyl-D-alanyl-D-alanine + ADP + phosphate + H(+) [RHEA:28374]
Member: phospho-N-acetylmuramoyl-pentapeptide-transferase (EC 2.7.8.13). Genes: mraY (APY04_3308, A0A109B8S4)
  UDP-N-acetyl-alpha-D-muramoyl-L-alanyl-gamma-D-glutamyl-meso-2,6-diaminopimeloyl-D-alanyl-D-alanine + di-trans,octa-cis-undecaprenyl phosphate = di-trans,octa-cis-undecaprenyl diphospho-N-acetyl-alpha-D-muramoyl-L-alanyl-D-glutamyl-meso-2,6-diaminopimeloyl-D-alanyl-D-alanine + UMP [RHEA:28386]
Member: undecaprenyldiphospho-muramoylpentapeptide beta-N-acetylglucosaminyltransferase (EC 2.4.1.227). Genes: murG (APY04_3305, A0A109B8S2)
  di-trans,octa-cis-undecaprenyl diphospho-N-acetyl-alpha-D-muramoyl-L-alanyl-D-glutamyl-meso-2,6-diaminopimeloyl-D-alanyl-D-alanine + UDP-N-acetyl-alpha-D-glucosamine = di-trans,octa-cis-undecaprenyl diphospho-[N-acetyl-alpha-D-glucosaminyl-(1->4)]-N-acetyl-alpha-D-muramoyl-L-alanyl-D-glutamyl-meso-2,6-diaminopimeloyl-D-alanyl-D-alanine + UDP + H(+) [RHEA:31227]
Other members. Genes: APY04_3134 (A0A109B9X6), APY04_2853 (A0A109BAW6), APY04_2605 (A0A109BC07), APY04_1177 (A0A109BJI0), APY04_1475 (A0A109BK10), APY04_1003 (A0A109BK65), APY04_0953 (A0A109BKP5), APY04_0893 (A0A109BKQ1), APY04_0005 (A0A109BQB1), APY04_3179 (A0A120CTH0), APY04_2418 (A0A120CUG9), APY04_2416 (A0A120CUH3), APY04_2167 (A0A120CUU2), APY04_0511 (A0A120CXP8), APY04_3540 (A0A125NTN2), APY04_2391 (A0A125NUC2), murJ (APY04_2037, A0A125NUL8)
